Peptidoglycan recycling in Salipiger marinus

Class: Cell wall biogenesis. Proteins placed by automatic annotation (unreviewed entries).

Member: anhydro-N-acetylmuramic acid kinase (EC 2.7.1.170). Genes: anmK (SAMN04487993_102677, A0A1G8SWQ5)
  1,6-anhydro-N-acetyl-beta-muramate + ATP + H2O = N-acetyl-D-muramate 6-phosphate + ADP + H(+) [RHEA:24952]
